# Lipid metabolism > lipid A biosynthesis > lipid-A-disaccharide synthase (LpxB)

Organism: Saccharum spontaneum
Source: MapMan bin assignment (PLAZA 5.0)

Genes assigned to this bin (2):
- Sspon.03G0006330-2D
- Sspon.03G0006330-1A

Identifier: 5.6.4
Parent bin: Lipid metabolism > lipid A biosynthesis
